A pathway in Equus caballus.

Steps of the pathway:
- (CXCL1, CXCL6, CXCL8) binds CXCR1
- (CXCL1, CXCL6, CXCL8) binds CXCR2
- (IFN-ALPHA2, IFNB1, IFNW1, IFNK, IFNT1) binds (IFNAR1, IFNAR2)
- CCL1 binds CCR8
- CCL1 binds ACKR4
- IL6 binds (IL6R, IL6ST)
- TNF binds TNFRSF1A
- TNF binds TNFRSF1B
- (TGFB1, TGFB2, TGFB3) binds (TGFBR1, TGFBR2)
- (TGFB1, TGFB2, TGFB3) binds (ACVRL1, TGFBR2)
- LTA binds TNFRSF1A
- LTA binds TNFRSF1B
- LTA binds LTBR
- LTA binds TNFRSF14
- IL2 binds (IL2RA, IL2RB, IL2RG)
- IL2 binds (IL2RA, IL2RB)
- CCL25 binds CCR9
- IL11 binds (GALT, IL6ST)
- LTB binds LTBR
- (CCL19, CCL21) binds ACKR4
- (CCL19, CCL21) binds CCR7
- TNFSF14 binds LTBR
- TNFSF14 binds TNFRSF14
- TNFSF14 binds TNFRSF25
- (BMPR2, BMP4, GDF5, GDF6, GDF7) binds (BMPR1A, ACVR2A)
- (BMPR2, BMP4, GDF5, GDF6, GDF7) binds (BMPR1A, ACVR2B)
- (BMPR2, BMP4, GDF5, GDF6, GDF7) binds (BMPR1A, BMPR2)
- (BMPR2, BMP4, GDF5, GDF6, GDF7) binds (BMPR1B, ACVR2A)
- (BMPR2, BMP4, GDF5, GDF6, GDF7) binds (BMPR1B, BMPR2)
- (CXCL2, CXCL3, PPBP) binds CXCR2
- IFNG binds (IFNGR1, IFNGR2)
- GDF15 binds (?, TGFBR2)
- IL12 binds (IL12RB1, IL12RB2)
- IL4 binds (IL4R, IL2RG)
- (CCL3L1, CCL4, CCL4L1, CCL4L2) binds CCR5
- FASLG binds TNFRSF25
- FASLG binds FAS
- (GDF2, BMP10) binds (ACVRL1, ACVR2A)
- (GDF2, BMP10) binds (ACVRL1, BMPR2)
- IL23A binds (IL23R, IL12RB1)
- IL7 binds (IL7R, IL2RG)
- (CXCL4, CXCL4L1, CXCL9, CXCL10, CXCL11) binds CXCL3
- TNFSF15 binds TNFRSF25
- (IL1A, IL2A) binds (IL1R1, IL1RAP)
- IL27 binds (IL27RA, IL6ST)
- IL9 binds (IL9R, IL2RG)
- IL1RN binds IL1R2
- INHA binds ACVR2A
- (CCL17, CCL22) binds CCR4
- TNFSF10 binds DR4
- TNFSF10 binds DR5 (LOC102150834)
- TNFSF10 binds DCR1 (LOC102150834)
- TNFSF10 binds CCR6
- (IL36RN, IL36A, IL36B, IL36G, IL1F10 (IL38)) binds (IL1RL2 (IL36R), IL18RAP)
- IL31 binds (IL31RA, IL6ST)
- BMP3 binds ACVR2B
- BMP15 binds (BMPR1B, BMPR2)
- IL15 binds (IL15RA, IL2RB, IL2RG)
- CXCL13 binds CXCL3
- CXCL13 binds CXCR5
- CCL5 binds CCR4
- CCL5 binds CCR5
- ? binds TNFRSF21
- IL35 binds (IL12RB2, IL6ST)
- GDF10 binds (ACVR1B, ACVR2A)
- IL21 binds (IL21R, IL2RG)
- CXCL12 binds CXCR4
- CXCL12 binds ACKR3
- CCL3 binds CCR5
- CCL3 binds CCR1
- GDF11 binds (TGFBR1, ACVR2A)
- GDF11 binds (TGFBR1, ACVR2B)
- GDF11 binds (ACVR1B, ACVR2A)
- GDF11 binds (ACVR1B, ACVR2B)
- (CLCF1, CNTF) binds (CNTFR, LIFR, IL6ST)
- EDA binds EDAR
- (IL37, IL18) binds (IL18R1, IL18RAP)
- TSLP binds (IL21R, IL2RG)
- MSTN binds (TGFBR1, ACVR2B)
- MSTN binds ACVR1B
- CXCL16 binds CXCR6
- CCL8 binds CCR5
- CCL8 binds ACKR4
- CCL8 binds CCR2
- EDA binds XEDAR
- INHBA binds (ACVR1B, ACVR2A)
- INHBA binds (ACVR1B, ACVR2B)
- CXCL14 binds ?
- (CCL9, CCL14, CCL16, CCL23) binds CCR1
- IL33 binds (IL1RL1, IL1RAP)
- NFIC binds (CNTFR, LIFR, IL6ST)
- NGF binds NGFR
- IL3 binds (IL3RA, CSF2RB)
- (INHBB, GDF1, GDF3, NODAL) binds (ACVR1B, ACVR2A)
- (INHBB, GDF1, GDF3, NODAL) binds (ACVR1B, ACVR2B)
- (INHBB, GDF1, GDF3, NODAL) binds (ACVR1C, ACVR2A)
- (INHBB, GDF1, GDF3, NODAL) binds (ACVR1C, ACVR2B)
- CXCL15 binds ?
- (BMP5, BMP6, BMP7, BMP8) binds (ACVR1, ACVR2A)
- (BMP5, BMP6, BMP7, BMP8) binds (ACVR1, ACVR2B)
- (BMP5, BMP6, BMP7, BMP8) binds (ACVR1, BMPR2)
- (BMP5, BMP6, BMP7, BMP8) binds (BMPR1A, ACVR2A)
- (BMP5, BMP6, BMP7, BMP8) binds (BMPR1A, ACVR2B)
- (BMP5, BMP6, BMP7, BMP8) binds (BMPR1A, BMPR2)
- (BMP5, BMP6, BMP7, BMP8) binds (BMPR1B, ACVR2A)
- (BMP5, BMP6, BMP7, BMP8) binds (BMPR1B, ACVR2B)
- (BMP5, BMP6, BMP7, BMP8) binds (BMPR1B, BMPR2)
- LIF binds (CNTFR, LIFR)
- CXCL17 binds ?
- TNFSF11 binds TNFRSF11B
- TNFSF11 binds TNFRSF11A
- IL5 binds (IL5RA, CSF2RB)
- IL17A binds IL17RA
- TWEAK binds TNFRSF12A
- CNTF binds (CNTFR, LIFR)
- CCL15 binds CCR1
- CCL15 binds CCR3
- CSF2 binds (CSF2RA, CSF2RB)
- CD70 binds CD27
- NFIC binds (CNTFR, LIFR)
- IL17B binds IL17RB
- (XCL1, XCL2 (XCL1)) binds XCR1
- CCL13 (LOC100071714) binds CCR1
- CCL13 (LOC100071714) binds CCR3
- CCL13 (LOC100071714) binds ACKR4
- CCL13 (LOC100071714) binds CCR2
- CD30L binds TNFRSF8
- GDF9 binds (ACVR1C, ACVR2B)
- IL17C binds IL25
- CD40LG binds CD40
- (CCL6, CCL11) binds CCR1
- (CCL6, CCL11) binds CCR3
- (CCL6, CCL11) binds CCR2
- IL17D binds ?
- INHBC binds ?
- IL4 binds IL4R
- IL4 binds (IL4R, IL13RA1)
- IL4 binds (IL4R, IL13RA2)
- TNFSF9 binds TNFRSF9
- INHBE binds ?
- TNFSF4 binds TNFRSF4
- IL25 binds IL17RA
- CX3CL1 binds CX3CR1
- IL13 binds (IL4R, IL13RA1)
- IL13 binds (IL4R, IL13RA2)
- IL13 binds IL3RA
- IL13 binds IL13RA2
- IL10 binds (IL10RA, IL10RB)
- (CCL2, CCL12) binds CCR2
- GITRL binds TNFRSF18
- AMH binds (ACVR1, AMHR2)
- AMH binds (BMPR1A, AMHR2)
- IL19 binds (IL20RA, IL20RB)
- APRIL binds TNFRSF17
- APRIL binds TNFRSF13B
- (CCL11, CCL24, CCL26) binds CCR3
- TNFSF13B binds TNFRSF17
- TNFSF13B binds TNFRSF13B
- TNFSF13B binds TNFRSF13C
- (IL20, IL24) binds (IL22RA1, IL20RB)
- IL1RN binds ?
- ? binds TNFRSF19
- EPO binds EPOR
- IL34 binds CSF1R
- IL22 binds (IL22RA1, IL10RB)
- ? binds RELT
- CCL27 binds CCR10
- GH1 binds GHR
- CCL28 binds CCR10
- IL26 binds (IL10RB, IL20RA)
- PRL binds PRLR
- CCL18 binds ?
- (IL28B, IL28A, IL29) binds (IL10RB, IFNLR1)
- TPO binds MPL
- CCL20 binds CCR6
- CSF3 binds CSF3R
- LEP binds LEPR

Also drawn, without a connecting line: CCR3; IL17F; IL17RC; IL17RB; CSF1

Gene products (245): CCL1, CCR8, CCL25, CCR9, CCL19, ACKR4, CCR7, CCL21, CCL4, CCL5, CCL3, CCL8, CCL15, LOC100071714, CCL11, CCL2, CCL24, CCL26, CCL27, CCL28, CCL20, CCR4, CCR5, CCR3, CCR2, CCR1, CCR10, CCR6, CCL17, CCL22, CCL14, CCL16, CCL23, CXCL1, CXCL6, CXCL8, CXCL2, PPBP, CXCL9, CXCL10, CXCL11, CXCL13, CXCL12, CXCL16, CXCL14, CXCL17, XCL1, CX3CL1, CXCR2, CXCR5, CXCR4, ACKR3, CXCR6, XCR1, CX3CR1, IL2, IL4, IL7, IL9, IL15, IL21, TSLP, IL5, CSF2, IL13, EPO, GH1, PRL, TPO, CSF3, LEP, IL2RA, IL2RB, IL2RG, IL4R, IL7R, IL9R, IL15RA, IL21R, IL3RA, CSF2RB, IL5RA, CSF2RA, IL13RA1, IL13RA2, EPOR, GHR, PRLR, MPL, CSF3R, LEPR, IL6, IL6R, IL6ST, IL11, GALT, IL12RB1, IL12RB2, IL23A, IL23R, IL27, IL27RA, IL31, IL31RA, CNTFR, LIFR, CLCF1, CNTF, NFIC, LIF, IL10, IL10RA, IL10RB, IL19, IL20RA, IL20RB, IL20, IL24, IL22RA1, IL22, IL26, IL28B, IL28A, IL29, IFNLR1, IFN-ALPHA2, IFNB1, IFNW1, IFNK, IFNG, IFNAR1, IFNAR2, IFNGR1, IFNGR2, IL1A, IL1R1, IL1RAP, IL1R2, IL36RN, IL36A, IL36B, IL36G, IL38, IL1RN, IL36R, IL18RAP, IL37, IL18, IL18R1, IL33, IL1RL1, IL17A, IL17F, IL17RA, IL17RC, IL17RB, IL17B, IL25, IL17C, IL17D, IL34, CSF1, CSF1R, TNF, TNFRSF1A, TNFRSF1B, LTA, LTBR, TNFRSF14, LTB, TNFSF14, TNFRSF25, FASLG, TNFSF15, FAS, TNFSF10, DR4, LOC102150834, TNFRSF21, EDA, EDAR, NGF, NGFR, TNFRSF11B, TNFSF11, TNFRSF11A, TNFRSF12A, CD70, CD27, TNFRSF8, CD40LG, CD40, TNFSF9, TNFRSF9, TNFSF4, TNFRSF4, TNFRSF18, APRIL, TNFSF13B, TNFRSF17, TNFRSF13B, TNFRSF13C, TNFRSF19, RELT, TGFB1, TGFB2, TGFB3, GDF15, GDF2, BMP10, GDF10, GDF11, MSTN, INHBA, INHBB, GDF1, GDF3, NODAL, GDF9, INHBC, INHBE, AMH, INHA, BMP3, TGFBR1, TGFBR2, ACVRL1, ACVR2A, BMPR2, ACVR2B, ACVR1B, ACVR1C, ACVR1, AMHR2, BMPR1A, BMP4, GDF5, GDF6, GDF7, BMP15, BMP5, BMP6, BMP7, BMP8, BMPR1B

This is the pathway: Cytokine-cytokine receptor interaction
Organism: Equus caballus. WikiPathways WP5473.
This pathway was inferred from Homo sapiens pathway WP5473.gpml (WP5473_r140922) with a 89.0% conversion rate.
Classified as: signaling pathway; cytokine mediated signaling pathway

Interactions between cytokines and their receptors.  Derived from KEGG, https://www.kegg.jp/entry/pathway+map04060.

Diagram labels: Chemokines; Class I helical cytokines; TNF family; TGFB family; CC subfamily; CXC subfamily; Gamma-chain utilizing; IL6- / IL12-like; Interferon family; IL1-like cytokines; EDA-A1; EDA-A2; IL4-like; IL17-like cytokines; C subfamily; Class II helical cytokines; IL10- / IL28-like; CX3C subfamily; Non-classified; Prolactin family
References:
- Brocker C et al. (2010) Evolutionary divergence and functions of the human interleukin (IL) gene family. Hum Genomics. PMID 21106488
- Seeger P et al. (2015) The TGF-β superfamily in dendritic cell biology. Cytokine Growth Factor Rev. PMID 26115564
- Lopetuso LR et al. (2013) Opposing Functions of Classic and Novel IL-1 Family Members in Gut Health and Disease. Front Immunol. PMID 23847622
- Meenhuis A et al. (2011) The deubiquitinating enzyme DUB2A enhances CSF3 signalling by attenuating lysosomal routing of the CSF3 receptor. Biochem J. PMID 21155715
- Allan SM et al. (2005) Interleukin-1 and neuronal injury. Nat Rev Immunol. PMID 16034365
- de Weerd NA et al. (2012) The interferons and their receptors--distribution and regulation. Immunol Cell Biol. PMID 22410872
- Boulanger MJ et al. (2004) Shared cytokine signaling receptors: structural insights from the gp130 system. Adv Protein Chem. PMID 15500860
- Ashkenazi A (2002) Targeting death and decoy receptors of the tumour-necrosis factor superfamily. Nat Rev Cancer. PMID 12189384
- Zhang Q et al. (2008) Structures and biological functions of IL-31 and IL-31 receptors. Cytokine Growth Factor Rev. PMID 18926762
- Turner MD et al. (2014) Cytokines and chemokines: At the crossroads of cell signalling and inflammatory disease. Biochim Biophys Acta. PMID 24892271
- Iwakura Y et al. (2011) Functional specialization of interleukin-17 family members. Immunity. PMID 21349428
- Aggarwal BB (2003) Signalling pathways of the TNF superfamily: a double-edged sword. Nat Rev Immunol. PMID 12949498
- Fischer P et al. (2007) Survival pathways in hypertrophy and heart failure: the gp130-STAT3 axis. Basic Res Cardiol. PMID 17530315
- Wakefield LM et al. (2013) Beyond TGFβ: roles of other TGFβ superfamily members in cancer. Nat Rev Cancer. PMID 23612460
- Mueller TD et al. (2012) Promiscuity and specificity in BMP receptor activation. FEBS Lett. PMID 22710174
- Richards CD (2013) The enigmatic cytokine oncostatin m and roles in disease. ISRN Inflamm. PMID 24381786
- Akdis M et al. (2016) Interleukins (from IL-1 to IL-38), interferons, transforming growth factor β, and TNF-α: Receptors, functions, and roles in diseases. J Allergy Clin Immunol. PMID 27577879